Tricarboxylic acid cycle in Anopheles culicifacies

Class: Carbohydrate metabolism. Proteins placed by automatic annotation (unreviewed entries).

Sub-pathway: isocitrate from oxaloacetate
Step 1 of 2: citrate synthase (unknown stereospecificity) (EC 2.3.3.16); citrate (Si)-synthase (EC 2.3.3.1). Genes: ACUA007590 (A0A182M257)
  oxaloacetate + acetyl-CoA + H2O = citrate + CoA + H(+) [RHEA:16845]
Step 2 of 2: aconitate hydratase (EC 4.2.1.3). Genes: ACUA020286 (A0A182MK76)
  citrate = D-threo-isocitrate [RHEA:10336]

Sub-pathway: succinate from succinyl-CoA (ligase route)
Step 1 of 1: succinate--CoA ligase (ADP-forming) (EC 6.2.1.5); succinate--CoA ligase (GDP-forming) (EC 6.2.1.4). Genes: ACUA029022 (A0A182MX75), ACUA029105 (A0A2C9GUM6)
  succinate + ATP + CoA = succinyl-CoA + ADP + phosphate [RHEA:17661]
  GTP + succinate + CoA = succinyl-CoA + GDP + phosphate [RHEA:22120]
Step 1 of 1: succinate--CoA ligase (GDP-forming) (EC 6.2.1.4). Genes: ACUA000286 (A0A182LRP0)
  GTP + succinate + CoA = succinyl-CoA + GDP + phosphate [RHEA:22120]

Sub-pathway: fumarate from succinate (eukaryal route)
Step 1 of 1: succinate dehydrogenase (EC 1.3.5.1). Genes: ACUA013239 (A0A182MA54), ACUA024655 (A0A182MRP5)
  a quinone + succinate = fumarate + a quinol [RHEA:40523]

Not placed at a step:
Other members. Genes: ACUA016554 (A0A182MEU1)
